A KEGG organism pathway
Organism: Macaca thibetana thibetana (Pere David's macaque) (Eukaryotes > Animals > Mammals > Primates)
Derived from the reference map by orthology, which does not show that the pathway is active here.

## Interactions and regulation (reference wiring, genes placed by orthology)
Key: -> activation, -| inhibition, => induced expression, =| repressed expression, --- binding, -+- dissociation, ..> indirect effect, -/- lost interaction, ... state change.
INPP5D -| Phosphatidylinositol-3,4,5-trisphosphate
Phosphatidylinositol-3,4,5-trisphosphate --- PLCG1/PLCG2
PLCG1/PLCG2 -> D-myo-Inositol 1,4,5-trisphosphate
LYN -> MS4A2; FCER1G; BTK; SYK (phosphorylation)
LYN -| FYN
BTK -> PLCG1/PLCG2 (phosphorylation)
FYN -> GAB2 (phosphorylation)
GAB2 -> PIK3CA group (PIK3CA, PIK3CB, PIK3CD, PIK3R2, PIK3R1, PIK3R3)
PIK3CA group -> 126944637 [PDPK1]/126944712 [PDPK1]; RAC1 group (RAC1, RAC2, RAC3, 126954326 [RAC1])
126944637 [PDPK1]/126944712 [PDPK1] -> AKT2/AKT3/AKT1
RAC1 group -> MAP2K4/MAP2K7; MAP2K3/MAP2K6
MAP2K3/MAP2K6 -> MAPK11 group (MAPK11, MAPK12, MAPK13, MAPK14)
MAP2K4/MAP2K7 -> MAPK10/MAPK9/MAPK8
SYK -> PLCG1/PLCG2; PIK3CA group; LCP2; VAV2/VAV1/VAV3; LAT (phosphorylation)
SYK -> GAB2
SYK --- FCER1G
LCP2 -> PLCG1/PLCG2; VAV2/VAV1/VAV3
VAV2/VAV1/VAV3 -> RAC1 group
LAT -> GRB2
GRB2 -> SOS1/SOS2
SOS1/SOS2 -> HRAS/KRAS/NRAS
HRAS/KRAS/NRAS -> RAF1
RAF1 -> MAP2K1/MAP2K2
MAP2K1/MAP2K2 -> MAPK1/MAPK3 (phosphorylation)
MAPK1/MAPK3 -> PLA2G4C group (PLA2G4C, PLA2G4A, PLA2G4D, PLA2G4F, PLA2G4E, PLA2G4B)
PLA2G4C group -> Arachidonate

## Genes
ALOX5 (126963209): arachidonate 5-lipoxygenase [K00461; EC 1.13.11.34]
PIK3CA (126947557): phosphatidylinositol 4,5-bisphosphate 3-kinase catalytic subunit alpha isoform [K00922; EC 2.7.1.153]
PIK3CB (126948170): phosphatidylinositol 4,5-bisphosphate 3-kinase catalytic subunit beta isoform [K00922; EC 2.7.1.153]
PIK3CD (126952893): phosphatidylinositol 4,5-bisphosphate 3-kinase catalytic subunit delta isoform isoform X1 [K00922; EC 2.7.1.153]
PLCG1 (126963902): 1-phosphatidylinositol 4,5-bisphosphate phosphodiesterase gamma-1 isoform X1 [K01116; EC 3.1.4.11]
PIK3R2 (126942202): phosphatidylinositol 3-kinase regulatory subunit beta isoform X1 [K02649]
PIK3R1 (126956531): phosphatidylinositol 3-kinase regulatory subunit alpha isoform X1 [K02649]
PIK3R3 (126961422): phosphatidylinositol 3-kinase regulatory subunit gamma isoform X1 [K02649]
PRKCA (126938340): protein kinase C alpha type isoform X1 [K02677; EC 2.7.11.13]
HRAS (126935869): GTPase HRas isoform X1 [K02833]
INPP5D (126932568): phosphatidylinositol 3,4,5-trisphosphate 5-phosphatase 1 [K03084; EC 3.1.3.86]
SOS1 (126933534): son of sevenless [K03099]
SOS2 (126958499): son of sevenless [K03099]
TNF (126953141): tumor necrosis factor isoform X1 [K03156]
GRB2 (126939255): growth factor receptor-bound protein 2 [K04364]
RAF1 (126949054): RAF proto-oncogene serine/threonine-protein kinase [K04366; EC 2.7.11.1]
MAP2K1 (126957976): mitogen-activated protein kinase kinase 1 [K04368; EC 2.7.12.2]
MAP2K2 (126942673): mitogen-activated protein kinase kinase 2 [K04369; EC 2.7.12.2]
MAPK1 (126929669): mitogen-activated protein kinase 1 [K04371; EC 2.7.11.24]
MAPK3 (126944456): mitogen-activated protein kinase 3 isoform X1 [K04371; EC 2.7.11.24]
RAC1 (126950508): ras-related C3 botulinum toxin substrate 1 isoform X1 [K04392]
126954326: ras-related C3 botulinum toxin substrate 1-like [K04392]
MAP2K4 (126939572): mitogen-activated protein kinase kinase 4 [K04430; EC 2.7.12.2]
MAP2K7 (126942652): mitogen-activated protein kinase kinase 7 [K04431; EC 2.7.12.2]
MAP2K3 (126939044): mitogen-activated protein kinase kinase 3 [K04432; EC 2.7.12.2]
MAP2K6 (126939854): mitogen-activated protein kinase kinase 6 [K04433; EC 2.7.12.2]
MAPK10 (126954697): mitogen-activated protein kinase 8/9/10 (c-Jun N-terminal kinase) [K04440; EC 2.7.11.24]
MAPK9 (126956917): mitogen-activated protein kinase 8/9/10 (c-Jun N-terminal kinase) [K04440; EC 2.7.11.24]
MAPK8 (126963142): mitogen-activated protein kinase 8/9/10 (c-Jun N-terminal kinase) [K04440; EC 2.7.11.24]
MAPK11 (126929437): p38 MAP kinase [K04441; EC 2.7.11.24]
MAPK12 (126929447): p38 MAP kinase [K04441; EC 2.7.11.24]
MAPK13 (126952773): p38 MAP kinase [K04441; EC 2.7.11.24]
MAPK14 (126952775): p38 MAP kinase [K04441; EC 2.7.11.24]
AKT2 (126942032): RAC serine/threonine-protein kinase [K04456; EC 2.7.11.1]
AKT3 (126943096): RAC serine/threonine-protein kinase [K04456; EC 2.7.11.1]
AKT1 (126959416): RAC serine/threonine-protein kinase [K04456; EC 2.7.11.1]
IL3 (126956031): interleukin-3 [K04736]
CSF2 (126956025): granulocyte-macrophage colony-stimulating factor [K05427]
IL5 (126956041): interleukin-5 [K05428]
IL4 (126956021): interleukin-4 isoform X1 [K05430]
IL13 (126956018): interleukin-13 [K05435]
FYN (126953590): tyrosine-protein kinase Fyn isoform X1 [K05703; EC 2.7.10.2]
VAV2 (126936911): guanine nucleotide exchange factor VAV [K05730]
VAV1 (126942510): guanine nucleotide exchange factor VAV [K05730]
VAV3 (126947777): guanine nucleotide exchange factor VAV [K05730]
LYN (126961723): tyrosine-protein kinase Lyn isoform X1 [K05854; EC 2.7.10.2]
SYK (126937655): spleen tyrosine kinase [K05855; EC 2.7.10.2]
PLCG2 (126943961): 1-phosphatidylinositol 4,5-bisphosphate phosphodiesterase gamma-2 [K05859; EC 3.1.4.11]
126944637: 3-phosphoinositide-dependent protein kinase 1 [K06276; EC 2.7.11.1]
126944712: LOW QUALITY PROTEIN: 3-phosphoinositide-dependent protein kinase 1-like [K06276; EC 2.7.11.1]
LCP2 (126956975): lymphocyte cytosolic protein 2 [K07361]
LAT (126944473): linker for activation of T cells family member 1 [K07362]
BTK (126945989): Bruton agammaglobulinemia tyrosine kinase [K07370; EC 2.7.10.2]
KRAS (126931572): GTPase KRas [K07827]
NRAS (126930824): GTPase NRas [K07828]
RAC2 (126963767): Ras-related C3 botulinum toxin substrate 2 [K07860]
RAC3 (126939124): Ras-related C3 botulinum toxin substrate 3 [K07861]
FCER1G (126936944): high affinity immunoglobulin epsilon receptor subunit gamma [K07983]
FCER1A (126936516): high affinity immunoglobulin epsilon receptor subunit alpha [K08089]
MS4A2 (126935504): high affinity immunoglobulin epsilon receptor subunit beta [K08090]
GAB2 (126935686): GRB2-associated-binding protein 2 [K08091]
PLA2G4C (126943448): cytosolic phospholipase A2 [K16342; EC 3.1.1.4]
PLA2G4A (126950100): cytosolic phospholipase A2 [K16342; EC 3.1.1.4]
PLA2G4D (126959281): cytosolic phospholipase A2 [K16342; EC 3.1.1.4]
PLA2G4F (126959808): cytosolic phospholipase A2 [K16342; EC 3.1.1.4]
PLA2G4E (126959810): cytosolic phospholipase A2 [K16342; EC 3.1.1.4]
PLA2G4B (126959812): cytosolic phospholipase A2 [K16342; EC 3.1.1.4]
ALOX5AP (126940763): arachidonate 5-lipoxygenase-activating protein [K20735]

Name of this pathway: Fc epsilon RI signaling pathway - Macaca thibetana thibetana (Pere David's macaque)
KEGG pathway mthb04664
Class: Organismal Systems > Immune system
